One subsystem of EMBL GEMs Pandoraea thiooxydans ATSB16, a genome-scale metabolic model of Pandoraea thiooxydans ATSB16: 6 reactions and 7 genes.
The model file names no subsystems; reactions are grouped by the subsystem or pathway that their identifiers have in BiGG, VMH, KEGG or MetaCyc, so a group may be only a fragment of its pathway.

reaction | equation | compartment | EC | gene rule | PMID
Glutaminase | L-Glutamine + H2O -> L-Glutamate + Ammonium | periplasm | 6.3.5.5 | WP_047214110.1 or WP_052892783.1 | -
Glutamine synthetase | ATP + L-Glutamate + Ammonium -> ADP + L-Glutamine + H+ + Phosphate | cytosol | 6.3.1.2 | WP_047214170.1 | -
Glutaminase | L-Glutamine + H2O -> L-Glutamate + Ammonium | cytosol | 6.3.5.5 | WP_047214110.1 | -
Glutamate dehydrogenase  NAD | L-Glutamate + H2O + NAD+ -> 2-Oxoglutarate + H+ + NADH + Ammonium | cytosol | 1.4.1.4 | WP_047215014.1 or WP_047215060.1 | -
Glutamate dehydrogenase (NADP) | L-Glutamate + H2O + NADP+ <-> 2-Oxoglutarate + H+ + NADPH + Ammonium | cytosol | 1.4.1.4 | WP_047215014.1 | -
Glutamate synthase (NADPH) | 2-Oxoglutarate + L-Glutamine + H+ + NADPH -> 2 L-Glutamate + NADP+ | cytosol | 1.4.1.13 | WP_047215774.1 and WP_047216792.1 | -

Genes: WP_047214170.1, WP_047215014.1, WP_047215060.1, WP_047214110.1, WP_052892783.1, WP_047215774.1, WP_047216792.1

Subsystem: Glutamate metabolism